Organism: Canis lupus familiaris

Receptors in cell-cell communication lists:
- CSF1R: listed by ConnectomeDB2025; inferred from the human pair; PMID 33841415

Ligand: TREM2